siroheme biosynthesis

Organism: Brassica rapa ssp. Pekinensis
Source: ChinesecabbageCyc enzyme list, placed on PMN pathways by enzyme name (computationally predicted pathway/genome database)

Steps:
1. S-adenosyl-L-methionine + uroporphyrinogen-III => H+ + S-adenosyl-L-homocysteine + precorrin-1 (EC 2.1.1.107; UROPORIIIMETHYLTRANSA-RXN)
   no enzyme is linked to this step in the database
2. S-adenosyl-L-methionine + precorrin-1 => S-adenosyl-L-homocysteine + precorrin-2 (EC 2.1.1.107; RXN-8675)
   no enzyme is linked to this step in the database
3. precorrin-2 + NAD+ => 2 H+ + sirohydrochlorin + NADH (EC 1.3.1.76; DIMETHUROPORDEHYDROG-RXN)
   no enzyme is linked to this step in the database
4. sirohydrochlorin + Fe2+ => 2 H+ + siroheme (EC 4.99.1.4; SIROHEME-FERROCHELAT-RXN)
   enzyme: sirohydrochlorin ferrochelatase, encoded by BRAA08G003210.3.5C

Genes (1): BRAA08G003210.3.5C

Identifier: PWY-5194
Pathway class: Porphyrin Compound Biosynthesis
Linked pathways: uroporphyrinogen-III -> tetrapyrrole biosynthesis I (from glutamate)
Evidence in the reference record: experimental

Summary (from the reference record of this pathway):
General background: Siroheme is an iron-containing isobacteriochlorin, a modified tetrapyrrole similar in structure to both heme and chlorophyll that was discovered in 1973 [PMID 4583265]. Siroheme is covalently coupled to an iron-sulfur cluster ([FeS]) to form an electronically integrated metallo-cofactor for delivering electrons to substrate. Siroheme biosynthesis starts by the same route as other tetrapyrroles (see tetrapyrrole biosynthesis I (from glutamate)) and branches out on the intermediate uroporphyrinogen-III. Methylation of uroporphyrinogen-III directs it toward siroheme biosynthesis (this pathway), a heme-like prosthetic group that is found in only two but indispensable plant enzymes, sulfite and nitrite reductases [PMID 9006913]. On the other side decarboxylation of uroporphyrinogen-III results in chlorophyllide a biosynthesis I (aerobic, light-dependent) [PMID 14633982] and/or heme biosynthesis II (anaerobic) [PMID 17416636]. About the pathway: For siroheme synthesis, methylation occurs at positions 2 and 7, forming dihydrosirohydrochlorin (also known as precorrin-2) [PMID 8953249] [PMID 9006913]. The enzyme that catalyzes this reaction(s), uroporphyrin III methyltransferase, requires S-adenosyl-L-methionine as a methyl donor, and has been located in the chloroplast which coincides with the localization of other tetrapyrrole biosynthetic enzymes as well as sulfite and nitrite reductase, for which siroheme constitutes a prosthetic group. For instance, through nitrate metabolism many diverse responses at the mRNA level in Arabidopsis thaliana have been demonstrated to occur that involve various enzymes of essential metabolic and signaling pathways [PMID 10948265]. In contrast to the trifunctional counterpart enzyme in bacteria the corresponding steps in plants are catalyzed by single enzymes [PMID 9006913]. The second step of the three step pathway to siroheme, the oxidation of precorrin-2 to sirohydrochlorin is catalyzed by precorrin-2 dehydrogenase, an enzyme that has not yet been characterized in plants. The final step, the chalation of ferrous iron to sirohydrochlorin forming siroheme is catalyzed by sirohydrochlorin ferrochelatase possessing an integral Fe-S center which has been discussed as indication to the close association with the metabolism of sulfur and iron [PMID 15545265].
